phaeogem Halopteris paniculata, a genome-scale metabolic model of Halopteris paniculata: subsystems with one or two reactions (part 6 of 11)

D-xylose degradation IV
- glycolate + NAD+ <-> H+ + NADH + glyoxylate in the cytosol. Glycolate:NAD+ oxidoreductase, encoded by H_paniculata_contig262_7157_1.
- acetyl-CoA + H2O + glyoxylate -> H+ + (S)-malate + coenzyme A in the cytosol. L-Malate glyoxylate-lyase (CoA-acetylating), encoded by H_paniculata_contig8105_16126_1.

L-arabinose degradation IV
- glycolate + NAD+ <-> H+ + NADH + glyoxylate in the cytosol. Glycolate:NAD+ oxidoreductase, encoded by H_paniculata_contig262_7157_1.
- acetyl-CoA + H2O + glyoxylate -> H+ + (S)-malate + coenzyme A in the cytosol. L-Malate glyoxylate-lyase (CoA-acetylating), encoded by H_paniculata_contig8105_16126_1.

glycolate and glyoxylate degradation I
- an oxidized electron carrier + glycolate -> a reduced two electron carrier + glyoxylate in the cytosol. glycolate dehydrogenase, encoded by (H_paniculata_contig22349_5948_1) or (H_paniculata_contig10607_395_1).

glycolate and glyoxylate degradation III
- an oxidized electron carrier + glycolate -> a reduced two electron carrier + glyoxylate in the cytosol. glycolate dehydrogenase, encoded by (H_paniculata_contig22349_5948_1) or (H_paniculata_contig10607_395_1).

glycolate and glyoxylate degradation II
- an oxidized electron carrier + glycolate -> a reduced two electron carrier + glyoxylate in the cytosol. glycolate dehydrogenase, encoded by (H_paniculata_contig22349_5948_1) or (H_paniculata_contig10607_395_1).
- acetyl-CoA + H2O + glyoxylate -> H+ + (S)-malate + coenzyme A in the cytosol. L-Malate glyoxylate-lyase (CoA-acetylating), encoded by H_paniculata_contig8105_16126_1.

glycerophosphodiester degradation
- a glycerophosphodiester + H2O -> an alcohol + sn-glycerol 3-phosphate + H+ in the cytosol. GLYCPDIESTER-RXN, encoded by (H_paniculata_contig187_4630_1) or (H_paniculata_contig1637_3642_1).
- an electron-transfer quinone + sn-glycerol 3-phosphate -> an electron-transfer quinol + glycerone phosphate in the cytosol. DL-glycerol 3-phosphate oxidase (misleading), encoded by (H_paniculata_contig1641_3663_1) or (H_paniculata_contig896_16820_1) or (H_paniculata_contig18587_4590_1) or (H_paniculata_contig16588_3735_1 and H_paniculata_contig18587_4590_1) or (H_paniculata_contig52899_12672_1 and H_paniculata_contig39455_10251_1) or (H_paniculata_contig72747_15247_1 and H_paniculata_contig1641_3663_1).

glycine biosynthesis I
- L-serine + a tetrahydrofolate <-> glycine + a 5,10-methylenetetrahydrofolate + H2O in the cytosol. 5,10-Methylenetetrahydrofolate:glycine hydroxymethyltransferase, encoded by (H_paniculata_contig13371_2109_1) or (H_paniculata_contig1672_3793_1) or (H_paniculata_contig34123_9116_1 and H_paniculata_contig36738_9712_1).

methylglyoxal degradation I
- (R)-S-lactoylglutathione <-> methylglyoxal + glutathione in the cytosol. (R)-S-Lactoylglutathione methylglyoxal-lyase (isomerizing), encoded by (H_paniculata_contig1008_59_1) or (H_paniculata_contig35234_9383_1) or (H_paniculata_contig155_3212_1 and H_paniculata_contig7192_15168_1) or (H_paniculata_contig506_12330_1) or (H_paniculata_contig1547_3198_1 and H_paniculata_contig24665_6685_1) or (H_paniculata_contig7192_15168_1) or (H_paniculata_contig35234_9383_1 and H_paniculata_contig2539_6919_1 and H_paniculata_contig2560_6969_1) or (H_paniculata_contig24665_6685_1).
- (R)-S-lactoylglutathione + H2O -> H+ + glutathione + (R)-lactate in the cytosol. S-(2-Hydroxyacyl)glutathione hydrolase, encoded by (H_paniculata_contig18_4340_1) or (H_paniculata_contig3118_8430_1) or (H_paniculata_contig14223_2564_1).

linalool biosynthesis I
- prenyl diphosphate + 3-methylbut-3-en-1-yl diphosphate -> geranyl diphosphate + diphosphate in the cytosol. prenyltransferase, encoded by (H_paniculata_contig14774_2850_1) or (H_paniculata_contig35_9314_1) or (H_paniculata_contig333_8920_1) or (H_paniculata_contig1813_4395_1) or (H_paniculata_contig3432_9164_1) or (H_paniculata_contig792_15947_1) or (H_paniculata_contig36449_9649_1) or (H_paniculata_contig77199_15738_1 and H_paniculata_contig59598_13602_1) or (H_paniculata_contig9066_16900_1) or (H_paniculata_contig6882_14805_1) or (H_paniculata_contig14337_2617_1 and H_paniculata_contig14265_2586_1) or (H_paniculata_contig36483_9657_1 and H_paniculata_contig36449_9649_1) or (H_paniculata_contig2250_5989_1) or (H_paniculata_contig710_15064_1) or (H_paniculata_contig22816_6091_1) or (H_paniculata_contig14774_2850_1 and H_paniculata_contig9066_16900_1) or (H_paniculata_contig14337_2617_1) or (H_paniculata_contig6971_14916_1) or (H_paniculata_contig3031_8220_1) or (H_paniculata_contig2239_5959_1) or (H_paniculata_contig14265_2586_1) or (H_paniculata_contig4883_12024_1) or (H_paniculata_contig15626_3268_1) or (H_paniculata_contig787_15889_1) or (H_paniculata_contig1013_109_1) or (H_paniculata_contig5033_12286_1) or (H_paniculata_contig4393_11135_1) or (H_paniculata_contig12562_1609_1) or (H_paniculata_contig11614_1042_1) or (H_paniculata_contig20079_5167_1).

(3R)-linalool biosynthesis
- prenyl diphosphate + 3-methylbut-3-en-1-yl diphosphate -> geranyl diphosphate + diphosphate in the cytosol. prenyltransferase, encoded by (H_paniculata_contig14774_2850_1) or (H_paniculata_contig35_9314_1) or (H_paniculata_contig333_8920_1) or (H_paniculata_contig1813_4395_1) or (H_paniculata_contig3432_9164_1) or (H_paniculata_contig792_15947_1) or (H_paniculata_contig36449_9649_1) or (H_paniculata_contig77199_15738_1 and H_paniculata_contig59598_13602_1) or (H_paniculata_contig9066_16900_1) or (H_paniculata_contig6882_14805_1) or (H_paniculata_contig14337_2617_1 and H_paniculata_contig14265_2586_1) or (H_paniculata_contig36483_9657_1 and H_paniculata_contig36449_9649_1) or (H_paniculata_contig2250_5989_1) or (H_paniculata_contig710_15064_1) or (H_paniculata_contig22816_6091_1) or (H_paniculata_contig14774_2850_1 and H_paniculata_contig9066_16900_1) or (H_paniculata_contig14337_2617_1) or (H_paniculata_contig6971_14916_1) or (H_paniculata_contig3031_8220_1) or (H_paniculata_contig2239_5959_1) or (H_paniculata_contig14265_2586_1) or (H_paniculata_contig4883_12024_1) or (H_paniculata_contig15626_3268_1) or (H_paniculata_contig787_15889_1) or (H_paniculata_contig1013_109_1) or (H_paniculata_contig5033_12286_1) or (H_paniculata_contig4393_11135_1) or (H_paniculata_contig12562_1609_1) or (H_paniculata_contig11614_1042_1) or (H_paniculata_contig20079_5167_1).

viridicatumtoxin biosynthesis
- prenyl diphosphate + 3-methylbut-3-en-1-yl diphosphate -> geranyl diphosphate + diphosphate in the cytosol. prenyltransferase, encoded by (H_paniculata_contig14774_2850_1) or (H_paniculata_contig35_9314_1) or (H_paniculata_contig333_8920_1) or (H_paniculata_contig1813_4395_1) or (H_paniculata_contig3432_9164_1) or (H_paniculata_contig792_15947_1) or (H_paniculata_contig36449_9649_1) or (H_paniculata_contig77199_15738_1 and H_paniculata_contig59598_13602_1) or (H_paniculata_contig9066_16900_1) or (H_paniculata_contig6882_14805_1) or (H_paniculata_contig14337_2617_1 and H_paniculata_contig14265_2586_1) or (H_paniculata_contig36483_9657_1 and H_paniculata_contig36449_9649_1) or (H_paniculata_contig2250_5989_1) or (H_paniculata_contig710_15064_1) or (H_paniculata_contig22816_6091_1) or (H_paniculata_contig14774_2850_1 and H_paniculata_contig9066_16900_1) or (H_paniculata_contig14337_2617_1) or (H_paniculata_contig6971_14916_1) or (H_paniculata_contig3031_8220_1) or (H_paniculata_contig2239_5959_1) or (H_paniculata_contig14265_2586_1) or (H_paniculata_contig4883_12024_1) or (H_paniculata_contig15626_3268_1) or (H_paniculata_contig787_15889_1) or (H_paniculata_contig1013_109_1) or (H_paniculata_contig5033_12286_1) or (H_paniculata_contig4393_11135_1) or (H_paniculata_contig12562_1609_1) or (H_paniculata_contig11614_1042_1) or (H_paniculata_contig20079_5167_1).

(3S)-linalool biosynthesis
- prenyl diphosphate + 3-methylbut-3-en-1-yl diphosphate -> geranyl diphosphate + diphosphate in the cytosol. prenyltransferase, encoded by (H_paniculata_contig14774_2850_1) or (H_paniculata_contig35_9314_1) or (H_paniculata_contig333_8920_1) or (H_paniculata_contig1813_4395_1) or (H_paniculata_contig3432_9164_1) or (H_paniculata_contig792_15947_1) or (H_paniculata_contig36449_9649_1) or (H_paniculata_contig77199_15738_1 and H_paniculata_contig59598_13602_1) or (H_paniculata_contig9066_16900_1) or (H_paniculata_contig6882_14805_1) or (H_paniculata_contig14337_2617_1 and H_paniculata_contig14265_2586_1) or (H_paniculata_contig36483_9657_1 and H_paniculata_contig36449_9649_1) or (H_paniculata_contig2250_5989_1) or (H_paniculata_contig710_15064_1) or (H_paniculata_contig22816_6091_1) or (H_paniculata_contig14774_2850_1 and H_paniculata_contig9066_16900_1) or (H_paniculata_contig14337_2617_1) or (H_paniculata_contig6971_14916_1) or (H_paniculata_contig3031_8220_1) or (H_paniculata_contig2239_5959_1) or (H_paniculata_contig14265_2586_1) or (H_paniculata_contig4883_12024_1) or (H_paniculata_contig15626_3268_1) or (H_paniculata_contig787_15889_1) or (H_paniculata_contig1013_109_1) or (H_paniculata_contig5033_12286_1) or (H_paniculata_contig4393_11135_1) or (H_paniculata_contig12562_1609_1) or (H_paniculata_contig11614_1042_1) or (H_paniculata_contig20079_5167_1).

ipsdienol biosynthesis
- prenyl diphosphate + 3-methylbut-3-en-1-yl diphosphate -> geranyl diphosphate + diphosphate in the cytosol. prenyltransferase, encoded by (H_paniculata_contig14774_2850_1) or (H_paniculata_contig35_9314_1) or (H_paniculata_contig333_8920_1) or (H_paniculata_contig1813_4395_1) or (H_paniculata_contig3432_9164_1) or (H_paniculata_contig792_15947_1) or (H_paniculata_contig36449_9649_1) or (H_paniculata_contig77199_15738_1 and H_paniculata_contig59598_13602_1) or (H_paniculata_contig9066_16900_1) or (H_paniculata_contig6882_14805_1) or (H_paniculata_contig14337_2617_1 and H_paniculata_contig14265_2586_1) or (H_paniculata_contig36483_9657_1 and H_paniculata_contig36449_9649_1) or (H_paniculata_contig2250_5989_1) or (H_paniculata_contig710_15064_1) or (H_paniculata_contig22816_6091_1) or (H_paniculata_contig14774_2850_1 and H_paniculata_contig9066_16900_1) or (H_paniculata_contig14337_2617_1) or (H_paniculata_contig6971_14916_1) or (H_paniculata_contig3031_8220_1) or (H_paniculata_contig2239_5959_1) or (H_paniculata_contig14265_2586_1) or (H_paniculata_contig4883_12024_1) or (H_paniculata_contig15626_3268_1) or (H_paniculata_contig787_15889_1) or (H_paniculata_contig1013_109_1) or (H_paniculata_contig5033_12286_1) or (H_paniculata_contig4393_11135_1) or (H_paniculata_contig12562_1609_1) or (H_paniculata_contig11614_1042_1) or (H_paniculata_contig20079_5167_1).

geranyl diphosphate biosynthesis
- prenyl diphosphate + 3-methylbut-3-en-1-yl diphosphate -> geranyl diphosphate + diphosphate in the cytosol. prenyltransferase, encoded by (H_paniculata_contig14774_2850_1) or (H_paniculata_contig35_9314_1) or (H_paniculata_contig333_8920_1) or (H_paniculata_contig1813_4395_1) or (H_paniculata_contig3432_9164_1) or (H_paniculata_contig792_15947_1) or (H_paniculata_contig36449_9649_1) or (H_paniculata_contig77199_15738_1 and H_paniculata_contig59598_13602_1) or (H_paniculata_contig9066_16900_1) or (H_paniculata_contig6882_14805_1) or (H_paniculata_contig14337_2617_1 and H_paniculata_contig14265_2586_1) or (H_paniculata_contig36483_9657_1 and H_paniculata_contig36449_9649_1) or (H_paniculata_contig2250_5989_1) or (H_paniculata_contig710_15064_1) or (H_paniculata_contig22816_6091_1) or (H_paniculata_contig14774_2850_1 and H_paniculata_contig9066_16900_1) or (H_paniculata_contig14337_2617_1) or (H_paniculata_contig6971_14916_1) or (H_paniculata_contig3031_8220_1) or (H_paniculata_contig2239_5959_1) or (H_paniculata_contig14265_2586_1) or (H_paniculata_contig4883_12024_1) or (H_paniculata_contig15626_3268_1) or (H_paniculata_contig787_15889_1) or (H_paniculata_contig1013_109_1) or (H_paniculata_contig5033_12286_1) or (H_paniculata_contig4393_11135_1) or (H_paniculata_contig12562_1609_1) or (H_paniculata_contig11614_1042_1) or (H_paniculata_contig20079_5167_1).

preQ0 biosynthesis
- GTP + H2O -> H+ + formate + 7,8-dihydroneopterin 3'-triphosphate in the cytosol. GTP 7,8-8,9-dihydrolase, encoded by H_paniculata_contig12132_1353_1.

tetrahydromonapterin biosynthesis
- GTP + H2O -> H+ + formate + 7,8-dihydroneopterin 3'-triphosphate in the cytosol. GTP 7,8-8,9-dihydrolase, encoded by H_paniculata_contig12132_1353_1.

L-arginine degradation X (arginine monooxygenase pathway)
- 4-guanidinobutyramide + H2O -> ammonium + 4-guanidinobutanoate in the cytosol. 4-Guanidinobutanamide amidohydrolase, encoded by H_paniculata_contig766_15655_1.

tetrahydromethanopterin biosynthesis
- D-erythro-7,8-dihydroneopterin -> glycolaldehyde + 6-(hydroxymethyl)-7,8-dihydropterin in the cytosol. 2-Amino-4-hydroxy-6-(D-erythro-1,2,3-trihydroxypropyl)-7,8-, encoded by (H_paniculata_contig6143_13851_1) or (H_paniculata_contig7711_15732_1).
- 6-[1-hydroxyethyl]-7-methyl-7,8-dihydropterin + ATP -> AMP + [1-(2-amino-7-methyl-4-oxo-7,8-dihydro-3H-pteridin-6-yl)]ethyl diphosphate + H+ in the cytosol. RXN-15733, encoded by (H_paniculata_contig6143_13851_1) or (H_paniculata_contig7711_15732_1).

6-hydroxymethyl-dihydropterin diphosphate biosynthesis II (Methanocaldococcus)
- D-erythro-7,8-dihydroneopterin -> glycolaldehyde + 6-(hydroxymethyl)-7,8-dihydropterin in the cytosol. 2-Amino-4-hydroxy-6-(D-erythro-1,2,3-trihydroxypropyl)-7,8-, encoded by (H_paniculata_contig6143_13851_1) or (H_paniculata_contig7711_15732_1).
- 6-(hydroxymethyl)-7,8-dihydropterin + ATP -> H+ + (7,8-dihydropterin-6-yl)methyl diphosphate + AMP in the cytosol. ATP:2-amino-4-hydroxy-6-hydroxymethyl-7,8-dihydropteridine, encoded by (H_paniculata_contig6143_13851_1) or (H_paniculata_contig7711_15732_1).

6-hydroxymethyl-dihydropterin diphosphate biosynthesis V (Pyrococcus)
- 6-(hydroxymethyl)-7,8-dihydropterin + ATP -> H+ + (7,8-dihydropterin-6-yl)methyl diphosphate + AMP in the cytosol. ATP:2-amino-4-hydroxy-6-hydroxymethyl-7,8-dihydropteridine, encoded by (H_paniculata_contig6143_13851_1) or (H_paniculata_contig7711_15732_1).

tetrahydrofolate biosynthesis II
- (7,8-dihydropterin-6-yl)methyl diphosphate + 4-aminobenzoate -> 7,8-dihydropteroate + diphosphate in the cytosol. 2-Amino-4-hydroxy-6-hydroxymethyl-7,8-dihydropteridine-, encoded by (H_paniculata_contig7711_15732_1) or (H_paniculata_contig6143_13851_1).
- L-glutamate + tetrahydropteroate + ATP -> 5,6,7,8-tetrahydrofolate + phosphate + ADP + H+ in the cytosol. RXN2DNV-43, encoded by (H_paniculata_contig1393_2408_1) or (H_paniculata_contig50674_12340_1).

heme a biosynthesis
- protoheme + (2E,6E)-farnesyl diphosphate + H2O -> ferroheme o + diphosphate in the cytosol. heme o biosynthesis, encoded by H_paniculata_contig6971_14916_1.

acyl carrier protein activation
- all apo-acyl carrier proteins + coenzyme A -> adenosine 3',5'-bisphosphate + all holo-acyl carrier proteins + H+ in the cytosol. holo-[acyl-carrier-protein] synthase, encoded by (H_paniculata_contig14372_2629_1) or (H_paniculata_contig3607_9577_1) or (H_paniculata_contig116_1032_1).

acyl carrier protein metabolism
- all apo-acyl carrier proteins + coenzyme A -> adenosine 3',5'-bisphosphate + all holo-acyl carrier proteins + H+ in the cytosol. holo-[acyl-carrier-protein] synthase, encoded by (H_paniculata_contig14372_2629_1) or (H_paniculata_contig3607_9577_1) or (H_paniculata_contig116_1032_1).

cytochrome c biogenesis (system III type)
- protoheme + an apo-[c-type cytochrome] with reduced L-cysteine residues -> a c-type cytochrome in the cytosol. cytochrome c heme-lyase, encoded by H_paniculata_contig4020_10414_1.

cytochrome c biogenesis (system II type)
- protoheme + an apo-[c-type cytochrome] with reduced L-cysteine residues -> a c-type cytochrome in the cytosol. cytochrome c heme-lyase, encoded by H_paniculata_contig4020_10414_1.

L-methionine biosynthesis III
- 5-methyltetrahydropteroyl tri-L-glutamate + L-homocysteine -> tetrahydropteroyl tri-L-glutamate + L-methionine in the cytosol. 5-methyltetrahydropteroyltri-L-glutamate:L-homocysteine S-methyltransferase, encoded by (H_paniculata_contig7986_16005_1) or (H_paniculata_contig3900_10168_1 and H_paniculata_contig3900_10169_1 and H_paniculata_contig15147_3042_1).
- a 5-methyltetrahydrofolate + L-homocysteine -> L-methionine + a tetrahydrofolate in the cytosol. 5-Methyltetrahydrofolate:L-homocysteine S-methyltransferase, encoded by (H_paniculata_contig3900_10168_1 and H_paniculata_contig15147_3042_1) or (H_paniculata_contig7986_16005_1) or (H_paniculata_contig3900_10168_1 and H_paniculata_contig3900_10169_1 and H_paniculata_contig15147_3042_1) or (H_paniculata_contig3900_10169_1) or (H_paniculata_contig3900_10168_1) or (H_paniculata_contig15147_3042_1).

L-threonine biosynthesis
- L-homoserine + ATP -> O-phospho-L-homoserine + ADP + H+ in the cytosol. ATP:L-homoserine O-phosphotransferase, encoded by (H_paniculata_contig3485_9292_1) or (H_paniculata_contig1254_1598_1) or (H_paniculata_contig3485_9292_1 and H_paniculata_contig7993_16010_1) or (H_paniculata_contig7993_16010_1).
- O-phospho-L-homoserine + H2O -> phosphate + L-threonine in the cytosol. O-Phospho-L-homoserine phospho-lyase (adding water), encoded by (H_paniculata_contig9729_17390_1 and H_paniculata_contig23762_6425_1) or (H_paniculata_contig23762_6425_1).

dhurrin degradation
- (S)-4-hydroxymandelonitrile -> 4-hydroxybenzaldehyde + hydrogen cyanide in the cytosol. 4-Hydroxymandelonitrile hydroxybenzaldehyde-lyase, encoded by (H_paniculata_contig10838_536_1) or (H_paniculata_contig26715_7306_1) or (H_paniculata_contig2007_5164_1).

mevalonate degradation
- (S)-3-hydroxy-3-methylglutaryl-CoA -> acetoacetate + acetyl-CoA in the cytosol. (S)-3-Hydroxy-3-methylglutaryl-CoA acetoacetate-lyase, encoded by (H_paniculata_contig1404_2469_1) or (H_paniculata_contig6756_14662_1).

ferrichrome A biosynthesis
- acetoacetyl-CoA + H2O + acetyl-CoA <-> H+ + coenzyme A + (S)-3-hydroxy-3-methylglutaryl-CoA in the cytosol. (S)-3-Hydroxy-3-methylglutaryl-CoA acetoacetyl-CoA-lyase, encoded by (H_paniculata_contig598_13632_1) or (H_paniculata_contig10309_204_1) or (H_paniculata_contig2920_7966_1) or (H_paniculata_contig2920_7966_1 and H_paniculata_contig1862_4605_1 and H_paniculata_contig1862_4604_1 and H_paniculata_contig10309_204_1) or (H_paniculata_contig1862_4604_1) or (H_paniculata_contig1862_4605_1) or (H_paniculata_contig30_8143_1) or (H_paniculata_contig1862_4604_1 and H_paniculata_contig10309_204_1).

2,3-dihydroxybenzoate biosynthesis
- chorismate <-> isochorismate in the cytosol. Chorismate hydroxymutase, encoded by (H_paniculata_contig30487_8257_1) or (H_paniculata_contig7113_15087_1) or (H_paniculata_contig1463_2773_1) or (H_paniculata_contig16422_3667_1).

salicylate biosynthesis I
- chorismate <-> isochorismate in the cytosol. Chorismate hydroxymutase, encoded by (H_paniculata_contig30487_8257_1) or (H_paniculata_contig7113_15087_1) or (H_paniculata_contig1463_2773_1) or (H_paniculata_contig16422_3667_1).

salicylate biosynthesis II
- chorismate <-> isochorismate in the cytosol. Chorismate hydroxymutase, encoded by (H_paniculata_contig30487_8257_1) or (H_paniculata_contig7113_15087_1) or (H_paniculata_contig1463_2773_1) or (H_paniculata_contig16422_3667_1).

Entner-Doudoroff shunt
- 2-dehydro-3-deoxy-D-gluconate 6-phosphate -> D-glyceraldehyde 3-phosphate + pyruvate in the cytosol. 2-dehydro-3-deoxy-D-gluconate-6-phosphate, encoded by H_paniculata_contig5048_12310_1.

4-deoxy-L-threo-hex-4-enopyranuronate degradation
- 2-dehydro-3-deoxy-D-gluconate 6-phosphate -> D-glyceraldehyde 3-phosphate + pyruvate in the cytosol. 2-dehydro-3-deoxy-D-gluconate-6-phosphate, encoded by H_paniculata_contig5048_12310_1.

D-fructuronate degradation
- 2-dehydro-3-deoxy-D-gluconate 6-phosphate -> D-glyceraldehyde 3-phosphate + pyruvate in the cytosol. 2-dehydro-3-deoxy-D-gluconate-6-phosphate, encoded by H_paniculata_contig5048_12310_1.

D-glucosaminate degradation
- 2-dehydro-3-deoxy-D-gluconate 6-phosphate -> D-glyceraldehyde 3-phosphate + pyruvate in the cytosol. 2-dehydro-3-deoxy-D-gluconate-6-phosphate, encoded by H_paniculata_contig5048_12310_1.

D-galacturonate degradation I
- 2-dehydro-3-deoxy-D-gluconate 6-phosphate -> D-glyceraldehyde 3-phosphate + pyruvate in the cytosol. 2-dehydro-3-deoxy-D-gluconate-6-phosphate, encoded by H_paniculata_contig5048_12310_1.

3,6-anhydro-alpha-L-galactopyranose degradation
- 2-dehydro-3-deoxy-D-gluconate 6-phosphate -> D-glyceraldehyde 3-phosphate + pyruvate in the cytosol. 2-dehydro-3-deoxy-D-gluconate-6-phosphate, encoded by H_paniculata_contig5048_12310_1.

3-hydroxy-4-methyl-anthranilate biosynthesis II
- L-kynurenine + dioxygen + NADPH + H+ -> 3-hydroxy-L-kynurenine + H2O + NADP+ in the cytosol. Kynurenine 3-monooxygenase, encoded by (H_paniculata_contig22129_5859_1) or (H_paniculata_contig169_3865_1) or (H_paniculata_contig5947_13584_1) or (H_paniculata_contig6154_13869_1) or (H_paniculata_contig5947_13583_1) or (H_paniculata_contig2708_7410_1) or (H_paniculata_contig570_13248_1).
- L-tryptophan + dioxygen -> N-Formyl-L-kynurenine in the cytosol. D-tryptophan:oxygen 2,3-oxidoreductase (decyclizing), encoded by (H_paniculata_contig3739_9847_1) or (H_paniculata_contig16677_3770_1).

L-tryptophan degradation to 2-amino-3-carboxymuconate semialdehyde
- L-kynurenine + dioxygen + NADPH + H+ -> 3-hydroxy-L-kynurenine + H2O + NADP+ in the cytosol. Kynurenine 3-monooxygenase, encoded by (H_paniculata_contig22129_5859_1) or (H_paniculata_contig169_3865_1) or (H_paniculata_contig5947_13584_1) or (H_paniculata_contig6154_13869_1) or (H_paniculata_contig5947_13583_1) or (H_paniculata_contig2708_7410_1) or (H_paniculata_contig570_13248_1).
- L-tryptophan + dioxygen -> N-Formyl-L-kynurenine in the cytosol. D-tryptophan:oxygen 2,3-oxidoreductase (decyclizing), encoded by (H_paniculata_contig3739_9847_1) or (H_paniculata_contig16677_3770_1).

3-hydroxy-4-methyl-anthranilate biosynthesis I
- L-kynurenine + dioxygen + NADPH + H+ -> 3-hydroxy-L-kynurenine + H2O + NADP+ in the cytosol. Kynurenine 3-monooxygenase, encoded by (H_paniculata_contig22129_5859_1) or (H_paniculata_contig169_3865_1) or (H_paniculata_contig5947_13584_1) or (H_paniculata_contig6154_13869_1) or (H_paniculata_contig5947_13583_1) or (H_paniculata_contig2708_7410_1) or (H_paniculata_contig570_13248_1).
- L-tryptophan + dioxygen -> N-Formyl-L-kynurenine in the cytosol. D-tryptophan:oxygen 2,3-oxidoreductase (decyclizing), encoded by (H_paniculata_contig3739_9847_1) or (H_paniculata_contig16677_3770_1).

cyanide degradation
- L-cysteine + hydrogen cyanide <-> H+ + hydrogen sulfide + 3-cyano-L-alanine in the cytosol. L-cysteine hydrogen-sulfide-lyase (adding HCN), encoded by H_paniculata_contig42608_10890_1.

cyanide detoxification I
- L-cysteine + hydrogen cyanide <-> H+ + hydrogen sulfide + 3-cyano-L-alanine in the cytosol. L-cysteine hydrogen-sulfide-lyase (adding HCN), encoded by H_paniculata_contig42608_10890_1.

L-arabinose degradation II
- L-arabinitol + NAD+ <-> L-xylulose + NADH + H+ in the cytosol. L-Arabitol:NAD+ 4-oxidoreductase (L-xylulose-forming), encoded by H_paniculata_contig433_11043_1.
- xylitol + NADP+ <-> L-xylulose + NADPH + H+ in the cytosol. Xylitol:NADP+ 4-oxidoreductase (L-xylulose-forming), encoded by (H_paniculata_contig12710_1700_1) or (H_paniculata_contig14448_2674_1) or (H_paniculata_contig14448_2674_1 and H_paniculata_contig12710_1700_1).

CMP-legionaminate biosynthesis I
- β-D-fructofuranose 6-phosphate + L-glutamine <-> D-glucosamine 6-phosphate + L-glutamate in the cytosol. D-fructose-6-phosphate amidotransferase, encoded by (H_paniculata_contig3952_10267_1) or (H_paniculata_contig27317_7477_1) or (H_paniculata_contig5659_13189_1) or (H_paniculata_contig5629_13152_1).

lanosterol biosynthesis
- (3S)-2,3-epoxy-2,3-dihydrosqualene -> lanosterol in the cytosol. (S)-2,3-Epoxysqualene mutase (cyclizing, lanosterol-forming), encoded by H_paniculata_contig37114_9789_1.

divinyl ether biosynthesis II
- dioxygen + linoleate -> (13S)-HPODE in the cytosol. Linoleate:oxygen 13-oxidoreductase, encoded by (H_paniculata_contig10654_426_1) or (H_paniculata_contig1205_1306_1) or (H_paniculata_contig8456_16450_1 and H_paniculata_contig15746_3333_1) or (H_paniculata_contig1018_145_1 and H_paniculata_contig2886_7868_1).

traumatin and (Z)-3-hexen-1-yl acetate biosynthesis
- dioxygen + linoleate -> (13S)-HPODE in the cytosol. Linoleate:oxygen 13-oxidoreductase, encoded by (H_paniculata_contig10654_426_1) or (H_paniculata_contig1205_1306_1) or (H_paniculata_contig8456_16450_1 and H_paniculata_contig15746_3333_1) or (H_paniculata_contig1018_145_1 and H_paniculata_contig2886_7868_1).
- dioxygen + α-linolenate -> 13(S)-HPOTE in the cytosol. rxn07659, encoded by (H_paniculata_contig8456_16450_1 and H_paniculata_contig15746_3333_1) or (H_paniculata_contig1205_1306_1) or (H_paniculata_contig10654_426_1) or (H_paniculata_contig1018_145_1 and H_paniculata_contig2886_7868_1).

fatty acid biosynthesis (plant mitochondria)
- malonyl-CoA + a soluble [acyl-carrier protein] -> coenzyme A + a malonyl-[acp] in the cytosol. malonyl-ACP:[acyl-carrier-protein] transferase, encoded by H_paniculata_contig2374_6420_1.

mupirocin biosynthesis
- malonyl-CoA + a soluble [acyl-carrier protein] -> coenzyme A + a malonyl-[acp] in the cytosol. malonyl-ACP:[acyl-carrier-protein] transferase, encoded by H_paniculata_contig2374_6420_1.

tetracenomycin C biosynthesis
- H+ + malonyl-CoA -> CO2 + acetyl-CoA in the cytosol. Malonyl-CoA carboxy-lyase, encoded by (H_paniculata_contig1205_1306_1) or (H_paniculata_contig3544_9423_1).

mannitol degradation I
- D-mannitol 1-phosphate + NAD+ <-> H+ + β-D-fructofuranose 6-phosphate + NADH in the cytosol. D-Mannitol-1-phosphate:NAD+ 5-oxidoreductase, encoded by H_paniculata_contig288_7849_1.

mannitol biosynthesis
- D-mannopyranose 6-phosphate <-> β-D-fructofuranose 6-phosphate in the cytosol. D-mannose-6-phosphate aldose-ketose-isomerase, encoded by (H_paniculata_contig1107_692_1) or (H_paniculata_contig6405_14219_1) or (H_paniculata_contig16135_3539_1) or (H_paniculata_contig6405_14219_1 and H_paniculata_contig16135_3539_1) or (H_paniculata_contig27317_7477_1).

D-mannose degradation I
- D-mannopyranose 6-phosphate <-> β-D-fructofuranose 6-phosphate in the cytosol. D-mannose-6-phosphate aldose-ketose-isomerase, encoded by (H_paniculata_contig1107_692_1) or (H_paniculata_contig6405_14219_1) or (H_paniculata_contig16135_3539_1) or (H_paniculata_contig6405_14219_1 and H_paniculata_contig16135_3539_1) or (H_paniculata_contig27317_7477_1).

beta-1,4-D-mannosyl-N-acetyl-D-glucosamine degradation
- α-D-mannose 1-phosphate <-> D-mannopyranose 6-phosphate in the cytosol. D-Mannose 6-phosphate 1,6-phosphomutase, encoded by H_paniculata_contig3023_8197_1.
- D-mannopyranose 6-phosphate <-> β-D-fructofuranose 6-phosphate in the cytosol. D-mannose-6-phosphate aldose-ketose-isomerase, encoded by (H_paniculata_contig1107_692_1) or (H_paniculata_contig6405_14219_1) or (H_paniculata_contig16135_3539_1) or (H_paniculata_contig6405_14219_1 and H_paniculata_contig16135_3539_1) or (H_paniculata_contig27317_7477_1).

1,5-anhydrofructose degradation
- D-mannopyranose 6-phosphate <-> β-D-fructofuranose 6-phosphate in the cytosol. D-mannose-6-phosphate aldose-ketose-isomerase, encoded by (H_paniculata_contig1107_692_1) or (H_paniculata_contig6405_14219_1) or (H_paniculata_contig16135_3539_1) or (H_paniculata_contig6405_14219_1 and H_paniculata_contig16135_3539_1) or (H_paniculata_contig27317_7477_1).
- α-D-glucose 6-phosphate <-> β-D-fructofuranose 6-phosphate in the cytosol. beta-D-Glucose 6-phosphate ketol-isomerase, encoded by (H_paniculata_contig32493_8741_1 and H_paniculata_contig45946_11497_1) or (H_paniculata_contig32493_8741_1) or (H_paniculata_contig45946_11497_1) or (H_paniculata_contig27317_7477_1).

PWY3O-1743
- D-mannopyranose 6-phosphate <-> β-D-fructofuranose 6-phosphate in the cytosol. D-mannose-6-phosphate aldose-ketose-isomerase, encoded by (H_paniculata_contig1107_692_1) or (H_paniculata_contig6405_14219_1) or (H_paniculata_contig16135_3539_1) or (H_paniculata_contig6405_14219_1 and H_paniculata_contig16135_3539_1) or (H_paniculata_contig27317_7477_1).

L-cysteine degradation III
- a reduced thioredoxin + 2-oxo-3-sulfanylpropanoate -> pyruvate + hydrogen sulfide + an oxidized thioredoxin in the cytosol. 3-mercaptopyruvate:cyanide sulfurtransferase, encoded by (H_paniculata_contig44515_11239_1) or (H_paniculata_contig525_12621_1) or (H_paniculata_contig1402_2457_1).

conversion of succinate to propanoate
- (R)-methylmalonyl-CoA <-> succinyl-CoA in the cytosol. (R)-2-Methyl-3-oxopropanoyl-CoA CoA-carbonylmutase, encoded by H_paniculata_contig3061_8296_1.

propanoyl CoA degradation I
- (R)-methylmalonyl-CoA <-> succinyl-CoA in the cytosol. (R)-2-Methyl-3-oxopropanoyl-CoA CoA-carbonylmutase, encoded by H_paniculata_contig3061_8296_1.
- ATP + propanoyl-CoA + hydrogencarbonate <-> H+ + (S)-methylmalonyl-CoA + phosphate + ADP in the cytosol. Propanoyl-CoA:carbon-dioxide ligase (ADP-forming), encoded by (H_paniculata_contig791_15938_1) or (H_paniculata_contig621_13949_1) or (H_paniculata_contig43331_11050_1) or (H_paniculata_contig15540_3238_1 and H_paniculata_contig791_15938_1) or (H_paniculata_contig46982_11694_1) or (H_paniculata_contig22180_5885_1) or (H_paniculata_contig15540_3238_1).

S-methyl-5'-thioadenosine degradation IV
- S-methyl-5'-thioadenosine + H2O -> 5-(methylsulfanyl)-D-ribose + adenine in the cytosol. Methylthioadenosine methylthioribohydrolase, encoded by H_paniculata_contig31876_8585_1.

S-methyl-L-methionine cycle
- S-methyl-L-methionine + L-homocysteine -> H+ + 2 L-methionine in the cytosol. Homocysteine Methyltransferase, encoded by (H_paniculata_contig2662_7273_1 and H_paniculata_contig4457_11249_1) or (H_paniculata_contig4619_11537_1) or (H_paniculata_contig35232_9382_1) or (H_paniculata_contig9592_17298_1).

mRNA capping I
- a diphospho-5'-ribonucleotide-[mRNA] + GTP + H+ -> a 5'-(5'-triphosphoguanosine)-(nucleotide)-[mRNA] + diphosphate in the cytosol. GTP:mRNA guanylyltransferase, encoded by H_paniculata_contig14686_2797_1.
- S-adenosyl-L-methionine + a 5'-(5'-triphosphoguanosine)-(nucleotide)-[mRNA] -> S-adenosyl-L-homocysteine + a 5'-(N7-methyl 5'-triphosphoguanosine)-(ribonucleotide)-[mRNA] in the cytosol. S-adenosyl-L-methionine:mRNA (guanine-7-N-)-methyltransferase, encoded by (H_paniculata_contig464_11583_1) or (H_paniculata_contig1387_2373_1).

myo-inositol biosynthesis
- D-glucopyranose 6-phosphate -> 1D-myo-inositol 3-monophosphate in the cytosol. 1D-myo-inositol-3-phosphate lyase (isomerizing), encoded by (H_paniculata_contig25225_6870_1) or (H_paniculata_contig6316_14103_1) or (H_paniculata_contig76130_15606_1) or (H_paniculata_contig76130_15606_1 and H_paniculata_contig25225_6870_1).
- 1D-myo-inositol 3-monophosphate + H2O -> myo-inositol + phosphate in the cytosol. 1D-myo-Inositol 3-phosphate phosphahydrolase, encoded by (H_paniculata_contig3043_8245_1) or (H_paniculata_contig4756_11804_1) or (H_paniculata_contig6122_13826_1) or (H_paniculata_contig3258_8761_1).

mycothiol biosynthesis
- D-glucopyranose 6-phosphate -> 1D-myo-inositol 3-monophosphate in the cytosol. 1D-myo-inositol-3-phosphate lyase (isomerizing), encoded by (H_paniculata_contig25225_6870_1) or (H_paniculata_contig6316_14103_1) or (H_paniculata_contig76130_15606_1) or (H_paniculata_contig76130_15606_1 and H_paniculata_contig25225_6870_1).

1D-myo-inositol hexakisphosphate biosynthesis IV (Dictyostelium)
- D-glucopyranose 6-phosphate -> 1D-myo-inositol 3-monophosphate in the cytosol. 1D-myo-inositol-3-phosphate lyase (isomerizing), encoded by (H_paniculata_contig25225_6870_1) or (H_paniculata_contig6316_14103_1) or (H_paniculata_contig76130_15606_1) or (H_paniculata_contig76130_15606_1 and H_paniculata_contig25225_6870_1).
- D-myo-inositol (3,4,6)-trisphosphate + ATP -> D-myo-inositol (1,3,4,6)-tetrakisphosphate + ADP + H+ in the cytosol. RXN-10984, encoded by (H_paniculata_contig1311_1947_1) or (H_paniculata_contig1793_4309_1) or (H_paniculata_contig50_12228_1) or (H_paniculata_contig7936_15965_1) or (H_paniculata_contig79856_16004_1 and H_paniculata_contig23991_6490_1 and H_paniculata_contig5452_12909_1).

phosphatidylinositol biosynthesis I (bacteria)
- D-glucopyranose 6-phosphate -> 1D-myo-inositol 3-monophosphate in the cytosol. 1D-myo-inositol-3-phosphate lyase (isomerizing), encoded by (H_paniculata_contig25225_6870_1) or (H_paniculata_contig6316_14103_1) or (H_paniculata_contig76130_15606_1) or (H_paniculata_contig76130_15606_1 and H_paniculata_contig25225_6870_1).
- a 1-phosphatidyl-1D-myo-inositol 3-phosphate + H2O -> a 1-phosphatidyl-1D-myo-inositol + phosphate in the cytosol. 1-phosphatidyl-1D-myo-inositol-3-phosphate 3-phosphohydrolase, encoded by (H_paniculata_contig7051_15012_1) or (H_paniculata_contig1107_692_1) or (H_paniculata_contig10536_350_1) or (H_paniculata_contig11289_823_1) or (H_paniculata_contig1793_4309_1) or (H_paniculata_contig5508_12980_1) or (H_paniculata_contig9994_17570_1) or (H_paniculata_contig7051_15012_1 and H_paniculata_contig6971_14913_1) or (H_paniculata_contig1404_2468_1) or (H_paniculata_contig3516_9359_1 and H_paniculata_contig11289_823_1) or (H_paniculata_contig11842_1183_1) or (H_paniculata_contig3516_9359_1) or (H_paniculata_contig7790_15816_1) or (H_paniculata_contig2642_7214_1) or (H_paniculata_contig205_5312_1) or (H_paniculata_contig313_8454_1) or (H_paniculata_contig5819_13424_1) or (H_paniculata_contig3516_9358_1).

di-myo-inositol phosphate biosynthesis
- D-glucopyranose 6-phosphate -> 1D-myo-inositol 3-monophosphate in the cytosol. 1D-myo-inositol-3-phosphate lyase (isomerizing), encoded by (H_paniculata_contig25225_6870_1) or (H_paniculata_contig6316_14103_1) or (H_paniculata_contig76130_15606_1) or (H_paniculata_contig76130_15606_1 and H_paniculata_contig25225_6870_1).

myo-, chiro- and scyllo-inositol degradation
- myo-inositol + NAD+ <-> scyllo-inosose + NADH + H+ in the cytosol. myo-Inositol:NAD+ 2-oxidoreductase, encoded by (H_paniculata_contig2820_7698_1) or (H_paniculata_contig19107_4793_1 and H_paniculata_contig3652_9670_1) or (H_paniculata_contig48_11881_1) or (H_paniculata_contig19107_4793_1) or (H_paniculata_contig5827_13431_1) or (H_paniculata_contig9760_17418_1).
- 1D-chiro-inositol + NAD+ <-> 1-keto-D-chiro-inositol + NADH + H+ in the cytosol. 1D-chiro-inositol:NAD+ oxidoreductase, encoded by (H_paniculata_contig48_11881_1) or (H_paniculata_contig19107_4793_1) or (H_paniculata_contig5827_13431_1) or (H_paniculata_contig9760_17418_1) or (H_paniculata_contig2820_7698_1).

myo-inositol degradation I
- myo-inositol + NAD+ <-> scyllo-inosose + NADH + H+ in the cytosol. myo-Inositol:NAD+ 2-oxidoreductase, encoded by (H_paniculata_contig2820_7698_1) or (H_paniculata_contig19107_4793_1 and H_paniculata_contig3652_9670_1) or (H_paniculata_contig48_11881_1) or (H_paniculata_contig19107_4793_1) or (H_paniculata_contig5827_13431_1) or (H_paniculata_contig9760_17418_1).
- 3-oxopropanoate + coenzyme A + NAD+ -> acetyl-CoA + CO2 + NADH in the cytosol. 3-Oxopropanoate:NAD+ oxidoreductase (decarboxylating,, encoded by (H_paniculata_contig1195_1240_1) or (H_paniculata_contig7041_15001_1 and H_paniculata_contig309_8361_1) or (H_paniculata_contig2999_8137_1) or (H_paniculata_contig7041_15001_1) or (H_paniculata_contig44925_11308_1 and H_paniculata_contig18825_4688_1 and H_paniculata_contig38362_10048_1 and H_paniculata_contig1230_1459_1 and H_paniculata_contig53823_12812_1 and H_paniculata_contig15061_3006_1 and H_paniculata_contig6013_13690_1 and H_paniculata_contig46611_11617_1) or (H_paniculata_contig7936_15965_1) or (H_paniculata_contig309_8362_1 and H_paniculata_contig7041_15001_1 and H_paniculata_contig309_8361_1) or (H_paniculata_contig28878_7872_1 and H_paniculata_contig17973_4329_1 and H_paniculata_contig13855_2363_1 and H_paniculata_contig32434_8728_1 and H_paniculata_contig40631_10499_1) or (H_paniculata_contig309_8361_1) or (H_paniculata_contig654_14394_1).

myo-inositol degradation II
- myo-inositol + NAD+ <-> scyllo-inosose + NADH + H+ in the cytosol. myo-Inositol:NAD+ 2-oxidoreductase, encoded by (H_paniculata_contig2820_7698_1) or (H_paniculata_contig19107_4793_1 and H_paniculata_contig3652_9670_1) or (H_paniculata_contig48_11881_1) or (H_paniculata_contig19107_4793_1) or (H_paniculata_contig5827_13431_1) or (H_paniculata_contig9760_17418_1).

streptomycin biosynthesis
- myo-inositol + NAD+ <-> scyllo-inosose + NADH + H+ in the cytosol. myo-Inositol:NAD+ 2-oxidoreductase, encoded by (H_paniculata_contig2820_7698_1) or (H_paniculata_contig19107_4793_1 and H_paniculata_contig3652_9670_1) or (H_paniculata_contig48_11881_1) or (H_paniculata_contig19107_4793_1) or (H_paniculata_contig5827_13431_1) or (H_paniculata_contig9760_17418_1).
- α-D-glucopyranose 1-phosphate <-> D-glucopyranose 6-phosphate in the cytosol. alpha-D-Glucose 1-phosphate 1,6-phosphomutase, encoded by (H_paniculata_contig85_16480_1) or (H_paniculata_contig593_13561_1) or (H_paniculata_contig3275_8791_1) or (H_paniculata_contig615_13864_1) or (H_paniculata_contig7138_15115_1).

NAD phosphorylation and transhydrogenation
- NAD+ + ATP -> H+ + NADP+ + ADP in the cytosol. ATP:NAD+ 2'-phosphotransferase, encoded by (H_paniculata_contig1040_271_1) or (H_paniculata_contig2_5118_1) or (H_paniculata_contig1040_271_1 and H_paniculata_contig1707_3956_1) or (H_paniculata_contig18843_4701_1) or (H_paniculata_contig10775_490_1) or (H_paniculata_contig38645_10099_1) or (H_paniculata_contig2103_5492_1).
- NADPH [cytosol] + NAD+ [cytosol] + H+ [cytosol] <-> NADP+ [cytosol] + NADH [cytosol] + H+ [extracellular]. TRANS-RXN0-277.cp, encoded by H_paniculata_contig15341_3136_1 and H_paniculata_contig6765_14672_1.